Organism: Aegilops tauschii
Source: MapMan bin assignment (PLAZA 5.0)

Genes assigned to this bin (2):
- AET5Gv20275600
- AET7Gv20204100

MapMan bin: Vesicle trafficking > ER export trafficking > protein cargo receptor activities > membrane protein cargo receptor (CNIH)
Identifier: 22.1.2.2
Parent bin: Vesicle trafficking > ER export trafficking > protein cargo receptor activities
